# Inositol phosphate metabolism - Dendrobates tinctorius (dyeing poison frog)
KEGG pathway dtc00562
Organism: Dendrobates tinctorius (dyeing poison frog) (Eukaryotes > Animals > Amphibians > Anura)
Derived from the reference map by orthology, which does not show that the pathway is active here.
Class: Metabolism > Carbohydrate metabolism

[Inositol phosphate metabolism, PI=> PIP2 => Ins(1,4,5)P3 => Ins(1,3,4,5)P4 (module M00130, complete in this genome)]
Step 1: 1-Phosphatidyl-D-myo-inositol => 1-Phosphatidyl-1D-myo-inositol 4-phosphate. ATP + 1-Phosphatidyl-D-myo-inositol <=> ADP + 1-Phosphatidyl-1D-myo-inositol 4-phosphate (R03361, EC 2.7.1.67). Catalysed by phosphatidylinositol 4-kinase A: PI4KA (141069511); phosphatidylinositol 4-kinase type 2: PI4K2A (141056155), PI4K2B (141097814); phosphatidylinositol 4-kinase B: PI4KB (141055710).
Step 2: 1-Phosphatidyl-1D-myo-inositol 4-phosphate => 1-Phosphatidyl-D-myo-inositol 4,5-bisphosphate. ATP + 1-Phosphatidyl-1D-myo-inositol 4-phosphate <=> ADP + 1-Phosphatidyl-D-myo-inositol 4,5-bisphosphate (R03469, EC 2.7.1.68). Catalysed by 1-phosphatidylinositol-4-phosphate 5-kinase: PIP5K1A (141055703), PIP5K1C (141075880), PIP5K1B (141086295); phosphatidylinositol-4-phosphate 5-kinase-like protein 1: PIP5KL1 (141101693).
Step 3: 1-Phosphatidyl-D-myo-inositol 4,5-bisphosphate => D-myo-Inositol 1,4,5-trisphosphate. 1-Phosphatidyl-D-myo-inositol 4,5-bisphosphate + H2O <=> D-myo-Inositol 1,4,5-trisphosphate + 1,2-Diacyl-sn-glycerol (R03435, EC 3.1.4.11). Catalysed by phosphatidylinositol phospholipase C, gamma-1: PLCG1 (141059104), 141091667; phosphatidylinositol phospholipase C, delta: PLCD4 (141049204), PLCD3 (141086635), PLCD1 (141095466); phosphatidylinositol phospholipase C, beta: PLCB4 (141057306), PLCB1 (141057310), PLCB3 (141058361), PLCB2 (141082797); phosphatidylinositol phospholipase C, gamma-2: PLCG2 (141097644); phosphatidylinositol phospholipase C, epsilon: PLCE1 (141051263); phosphatidylinositol phospholipase C, zeta: PLCZ1 (141075014); phosphatidylinositol phospholipase C, eta: PLCH1 (141092666), PLCH2 (141097886).
Step 4: D-myo-Inositol 1,4,5-trisphosphate => 1D-myo-Inositol 1,3,4,5-tetrakisphosphate. ATP + D-myo-Inositol 1,4,5-trisphosphate <=> ADP + 1D-myo-Inositol 1,3,4,5-tetrakisphosphate (R03433, EC 2.7.1.127). Catalysed by 1D-myo-inositol-triphosphate 3-kinase: ITPKC (141052068), ITPKA (141058036), ITPKB (141060099).

[Inositol phosphate metabolism, Ins(1,3,4,5)P4 => Ins(1,3,4)P3 => myo-inositol (module M00131, complete in this genome)]
Step 1: 1D-myo-Inositol 1,3,4,5-tetrakisphosphate => 1D-myo-Inositol 1,3,4-trisphosphate. 1D-myo-Inositol 1,3,4,5-tetrakisphosphate + H2O <=> 1D-myo-Inositol 1,3,4-trisphosphate + Orthophosphate (R03430, EC 3.1.3.56). Catalysed by inositol polyphosphate 5-phosphatase INPP5A: INPP5A (141049713); inositol polyphosphate 5-phosphatase INPP5J/K: INPP5J (141058612), INPP5K (141080437).
Step 2: 1D-myo-Inositol 1,3,4-trisphosphate => D-myo-Inositol 3,4-bisphosphate. 1D-myo-Inositol 1,3,4-trisphosphate + H2O <=> D-myo-Inositol 3,4-bisphosphate + Orthophosphate (R03427, EC 3.1.3.57). Catalysed by inositol polyphosphate 1-phosphatase: INPP1 (141067735).
Step 3: D-myo-Inositol 3,4-bisphosphate => 1D-myo-Inositol 3-phosphate. D-myo-Inositol 3,4-bisphosphate + H2O <=> 1D-myo-Inositol 3-phosphate + Orthophosphate (R04372, EC 3.1.3.66). Catalysed by inositol polyphosphate-4-phosphatase: INPP4B (141052524), INPP4A (141101452).
Step 4: 1D-myo-Inositol 3-phosphate => myo-Inositol. 1D-myo-Inositol 3-phosphate + H2O <=> myo-Inositol + Orthophosphate (R01187, EC 3.1.3.25). Catalysed by myo-inositol-1(or 4)-monophosphatase: IMPA1 (141053186), IMPA2 (141053858).

[Inositol phosphate metabolism, Ins(1,3,4)P3 => phytate (module M00132, complete in this genome)]
Step 1: 1D-myo-Inositol 1,3,4-trisphosphate => 1D-myo-Inositol 1,3,4,6-tetrakisphosphate. ATP + 1D-myo-Inositol 1,3,4-trisphosphate <=> ADP + 1D-myo-Inositol 1,3,4,6-tetrakisphosphate (R03429, EC 2.7.1.159). Catalysed by inositol-1,3,4-trisphosphate 5/6-kinase / inositol-tetrakisphosphate 1-kinase: 141051925, ITPK1 (141092162).
Step 2: 1D-myo-Inositol 1,3,4,6-tetrakisphosphate => 1D-myo-Inositol 1,3,4,5,6-pentakisphosphate. ATP + 1D-myo-Inositol 1,3,4,6-tetrakisphosphate <=> ADP + 1D-myo-Inositol 1,3,4,5,6-pentakisphosphate (R03478, EC 2.7.1.140). Catalysed by inositol-polyphosphate multikinase: IPMK (141051334).
Step 3: 1D-myo-Inositol 1,3,4,5,6-pentakisphosphate => Phytic acid. Phytic acid + ADP <=> 1D-myo-Inositol 1,3,4,5,6-pentakisphosphate + ATP (R05202, EC 2.7.1.158). Catalysed by inositol-pentakisphosphate 2-kinase: IPPK (141052347).

[Further reactions]
* 1-Phosphatidyl-D-myo-inositol => Inositol 1-phosphate. 1-Phosphatidyl-D-myo-inositol + H2O <=> Inositol 1-phosphate + 1,2-Diacyl-sn-glycerol (R03332, EC 3.1.4.11, 4.6.1.13). Catalysed by phosphatidylinositol phospholipase C, gamma-1: PLCG1, 141091667; 1-phosphatidylinositol phosphodiesterase: 141049906; phosphatidylinositol phospholipase C, delta: PLCD4, PLCD3, PLCD1; phosphatidylinositol phospholipase C, beta: PLCB4, PLCB1, PLCB3, PLCB2; phosphatidylinositol phospholipase C, gamma-2: PLCG2; phosphatidylinositol phospholipase C, epsilon: PLCE1; phosphatidylinositol phospholipase C, zeta: PLCZ1; phosphatidylinositol phospholipase C, eta: PLCH1, PLCH2.
* Inositol 1-phosphate => myo-Inositol. Inositol 1-phosphate + H2O <=> myo-Inositol + Orthophosphate (R01185, EC 3.1.3.25). Catalysed by myo-inositol-1(or 4)-monophosphatase: IMPA1, IMPA2.
* 3-Oxopropanoate => Acetyl-CoA. 3-Oxopropanoate + CoA + NAD+ <=> Acetyl-CoA + CO2 + NADH + H+ (R00705, EC 1.2.1.18, 1.2.1.27). Catalysed by malonate-semialdehyde dehydrogenase (acetylating) / methylmalonate-semialdehyde dehydrogenase: ALDH6A1 (141098804).
* 3-Oxopropanoate => Acetyl-CoA. 3-Oxopropanoate + CoA + NADP+ <=> Acetyl-CoA + CO2 + NADPH + H+ (R00706, EC 1.2.1.18). Catalysed by malonate-semialdehyde dehydrogenase (acetylating) / methylmalonate-semialdehyde dehydrogenase: ALDH6A1.
* Glycerone phosphate => D-Glyceraldehyde 3-phosphate. D-Glyceraldehyde 3-phosphate <=> Glycerone phosphate (R01015, EC 5.3.1.1). Catalysed by triosephosphate isomerase (TIM): TPI1 (141056239).
* myo-Inositol => D-Glucuronate. myo-Inositol + Oxygen <=> D-Glucuronate + H2O (R01184, EC 1.13.99.1). Catalysed by inositol oxygenase: MIOX (141092924).
* myo-Inositol => 1-Phosphatidyl-D-myo-inositol. CDP-diacylglycerol + myo-Inositol <=> CMP + 1-Phosphatidyl-D-myo-inositol (R01802, EC 2.7.8.11). Catalysed by CDP-diacylglycerol--inositol 3-phosphatidyltransferase: CDIPT (141050754).
* 1-Phosphatidyl-D-myo-inositol => 1-Phosphatidyl-1D-myo-inositol 3-phosphate. ATP + 1-Phosphatidyl-D-myo-inositol <=> ADP + 1-Phosphatidyl-1D-myo-inositol 3-phosphate (R03362, EC 2.7.1.137, 2.7.1.154). Catalysed by phosphatidylinositol 3-kinase: PIK3C3 (141101005); phosphatidylinositol-4-phosphate 3-kinase: PIK3C2A (141053719), PIK3C2G (141075015), PIK3C2B (141099090).
* 1-Phosphatidyl-1D-myo-inositol 3-phosphate => 1-Phosphatidyl-D-myo-inositol. 1-Phosphatidyl-1D-myo-inositol 3-phosphate + H2O <=> 1-Phosphatidyl-D-myo-inositol + Orthophosphate (R03363, EC 3.1.3.64, 3.1.3.67). Catalysed by myotubularin: MTM1 (141048156); phosphatidylinositol-3,4,5-trisphosphate 3-phosphatase and dual-specificity protein phosphatase PTEN: PTEN (141051308).
* Phosphatidylinositol-3,4,5-trisphosphate => 1-Phosphatidyl-D-myo-inositol 4,5-bisphosphate. Phosphatidylinositol-3,4,5-trisphosphate + H2O <=> 1-Phosphatidyl-D-myo-inositol 4,5-bisphosphate + Orthophosphate (R04513, EC 3.1.3.67). Catalysed by phosphatidylinositol-3,4,5-trisphosphate 3-phosphatase and dual-specificity protein phosphatase PTEN: PTEN.
* 1-Phosphatidyl-D-myo-inositol 4,5-bisphosphate => 1-Phosphatidyl-1D-myo-inositol 4-phosphate. 1-Phosphatidyl-D-myo-inositol 4,5-bisphosphate + H2O <=> 1-Phosphatidyl-1D-myo-inositol 4-phosphate + Orthophosphate (R04404, EC 3.1.3.36). Catalysed by inositol polyphosphate 5-phosphatase INPP5B/F: INPP5B (141086198), OCRL (141101052); inositol polyphosphate 5-phosphatase INPP5E: 141069605; synaptojanin: 141097395.
* 1-Phosphatidyl-1D-myo-inositol 4-phosphate => 1-Phosphatidyl-1D-myo-inositol 3,4-bisphosphate. ATP + 1-Phosphatidyl-1D-myo-inositol 4-phosphate <=> ADP + 1-Phosphatidyl-1D-myo-inositol 3,4-bisphosphate (R05795, EC 2.7.1.154). Catalysed by phosphatidylinositol-4-phosphate 3-kinase: PIK3C2A, PIK3C2G, PIK3C2B.
* 1-Phosphatidyl-1D-myo-inositol 3,4-bisphosphate => 1-Phosphatidyl-1D-myo-inositol 3-phosphate. 1-Phosphatidyl-1D-myo-inositol 3,4-bisphosphate + H2O <=> 1-Phosphatidyl-1D-myo-inositol 3-phosphate + Orthophosphate (R07299, EC 3.1.3.66). Catalysed by inositol polyphosphate-4-phosphatase: INPP4B, INPP4A.
* 1-Phosphatidyl-1D-myo-inositol 3-phosphate => 1-Phosphatidyl-1D-myo-inositol 3,5-bisphosphate. ATP + 1-Phosphatidyl-1D-myo-inositol 3-phosphate <=> ADP + 1-Phosphatidyl-1D-myo-inositol 3,5-bisphosphate (R05802, EC 2.7.1.150). Catalysed by 1-phosphatidylinositol-3-phosphate 5-kinase: PIKFYVE (141067749).
* 1-Phosphatidyl-1D-myo-inositol 3,5-bisphosphate => 1-Phosphatidyl-1D-myo-inositol 5-phosphate. 1-Phosphatidyl-1D-myo-inositol 3,5-bisphosphate + H2O <=> 1-Phosphatidyl-1D-myo-inositol 5-phosphate + Orthophosphate (R10928, EC 3.1.3.95). Catalysed by myotubularin: MTM1; myotubularin-related protein 1/2: MTMR1 (141048157), MTMR2 (141096396); myotubularin-related protein 3/4: MTMR3 (141057945), MTMR4 (141080529); myotubularin-related protein 6/7/8: MTMR8 (141050894), MTMR6 (141096473), MTMR7 (141096795); myotubularin-related protein 14: MTMR14 (141084763).
* 1-Phosphatidyl-1D-myo-inositol 5-phosphate => 1-Phosphatidyl-D-myo-inositol 4,5-bisphosphate. ATP + 1-Phosphatidyl-1D-myo-inositol 5-phosphate <=> ADP + 1-Phosphatidyl-D-myo-inositol 4,5-bisphosphate (R05803, EC 2.7.1.149). Catalysed by 1-phosphatidylinositol-5-phosphate 4-kinase: PIP4K2B (141086457), PIP4K2C (141091305), PIP4K2A (141095652).
* 1-Phosphatidyl-D-myo-inositol 4,5-bisphosphate => Phosphatidylinositol-3,4,5-trisphosphate. ATP + 1-Phosphatidyl-D-myo-inositol 4,5-bisphosphate <=> ADP + Phosphatidylinositol-3,4,5-trisphosphate (R04545, EC 2.7.1.153). Catalysed by phosphatidylinositol-4,5-bisphosphate 3-kinase catalytic subunit alpha/beta/delta: PIK3CA (141092552), PIK3CB (141095338), PIK3CD (141097657); phosphatidylinositol-4,5-bisphosphate 3-kinase catalytic subunit gamma: PIK3CG (141087768).
* Phosphatidylinositol-3,4,5-trisphosphate => 1-Phosphatidyl-1D-myo-inositol 3,4-bisphosphate. Phosphatidylinositol-3,4,5-trisphosphate + H2O <=> 1-Phosphatidyl-1D-myo-inositol 3,4-bisphosphate + Orthophosphate (R09827, EC 3.1.3.36, 3.1.3.86). Catalysed by inositol polyphosphate 5-phosphatase INPP5B/F: INPP5B, OCRL; phosphatidylinositol-3,4,5-trisphosphate 5-phosphatase 1: INPP5D (141095302); phosphatidylinositol-3,4,5-trisphosphate 5-phosphatase 2: INPPL1 (141051523), 141059916; inositol polyphosphate 5-phosphatase INPP5E: 141069605; synaptojanin: 141097395.
* 1-Phosphatidyl-1D-myo-inositol 3,5-bisphosphate => 1-Phosphatidyl-1D-myo-inositol 3-phosphate. 1-Phosphatidyl-1D-myo-inositol 3,5-bisphosphate + H2O <=> 1-Phosphatidyl-1D-myo-inositol 3-phosphate + Orthophosphate (R12124, EC 3.1.3.-). Catalysed by phosphatidylinositol 3,5-bisphosphate 5-phosphatase: FIG4 (141089550).
* 1-Phosphatidyl-1D-myo-inositol 4-phosphate => 1-Phosphatidyl-D-myo-inositol. 1-Phosphatidyl-1D-myo-inositol 4-phosphate + H2O <=> 1-Phosphatidyl-D-myo-inositol + Orthophosphate (R11680, EC 3.1.3.-). Catalysed by phosphatidylinositol 4-phosphatase: SACM1L (141052637); phosphatidylinositol 4-phosphatase: INPP5F (141077379).
* D-myo-Inositol 1,4,5-trisphosphate => 1D-myo-Inositol 1,4-bisphosphate. D-myo-Inositol 1,4,5-trisphosphate + H2O <=> 1D-myo-Inositol 1,4-bisphosphate + Orthophosphate (R03394, EC 3.1.3.56). Catalysed by inositol polyphosphate 5-phosphatase INPP5A: INPP5A; inositol polyphosphate 5-phosphatase INPP5J/K: INPP5J, INPP5K.
* 1D-myo-Inositol 1,4-bisphosphate => myo-Inositol 4-phosphate. 1D-myo-Inositol 1,4-bisphosphate + H2O <=> myo-Inositol 4-phosphate + Orthophosphate (R03393, EC 3.1.3.57). Catalysed by inositol polyphosphate 1-phosphatase: INPP1.
* myo-Inositol 4-phosphate => myo-Inositol. myo-Inositol 4-phosphate + H2O <=> myo-Inositol + Orthophosphate (R01186, EC 3.1.3.25). Catalysed by myo-inositol-1(or 4)-monophosphatase: IMPA1, IMPA2.
* D-myo-Inositol 1,4,5-trisphosphate => 1D-myo-Inositol 1,4,5,6-tetrakisphosphate. ATP + D-myo-Inositol 1,4,5-trisphosphate <=> ADP + 1D-myo-Inositol 1,4,5,6-tetrakisphosphate (R05800, EC 2.7.1.151). Catalysed by inositol-polyphosphate multikinase: IPMK.
* 1D-myo-Inositol 1,4,5,6-tetrakisphosphate => 1D-myo-Inositol 1,3,4,5,6-pentakisphosphate. ATP + 1D-myo-Inositol 1,4,5,6-tetrakisphosphate <=> ADP + 1D-myo-Inositol 1,3,4,5,6-pentakisphosphate (R05801, EC 2.7.1.151). Catalysed by inositol-polyphosphate multikinase: IPMK.
* 1D-myo-Inositol 1,3,4,5-tetrakisphosphate => D-myo-Inositol 1,4,5-trisphosphate. 1D-myo-Inositol 1,3,4,5-tetrakisphosphate + H2O <=> D-myo-Inositol 1,4,5-trisphosphate + Orthophosphate (R03434, EC 3.1.3.62). Catalysed by multiple inositol-polyphosphate phosphatase / 2,3-bisphosphoglycerate 3-phosphatase: MINPP1 (141051304).
* 1D-myo-Inositol 1,3,4-trisphosphate => 1D-myo-Inositol 1,3,4,5-tetrakisphosphate. ATP + 1D-myo-Inositol 1,3,4-trisphosphate <=> ADP + 1D-myo-Inositol 1,3,4,5-tetrakisphosphate (R03428, EC 2.7.1.159). Catalysed by inositol-1,3,4-trisphosphate 5/6-kinase / inositol-tetrakisphosphate 1-kinase: 141051925, ITPK1.
* Phytic acid => 1-Diphosinositol pentakisphosphate. ATP + Phytic acid <=> ADP + 1-Diphosinositol pentakisphosphate (R05799, EC 2.7.4.24). Catalysed by inositol-hexakisphosphate/diphosphoinositol-pentakisphosphate 1-kinase: PPIP5K2 (141049484), PPIP5K1 (141084126).
* 1-Diphosinositol pentakisphosphate => 1D-myo-Inositol 1,5-bis(diphosphate) 2,3,4,6-tetrakisphosphate. ATP + 1-Diphosinositol pentakisphosphate <=> ADP + 1D-myo-Inositol 1,5-bis(diphosphate) 2,3,4,6-tetrakisphosphate (R10548, EC 2.7.4.21). Catalysed by inositol-hexakisphosphate 5-kinase: IP6K1 (141069384), IP6K2 (141088855).
* Phytic acid => 5-PP-InsP5. ATP + Phytic acid <=> ADP + 5-PP-InsP5 (R09087, EC 2.7.4.21). Catalysed by inositol-hexakisphosphate 5-kinase: IP6K1, IP6K2.
* 5-PP-InsP5 => 1D-myo-Inositol 1,5-bis(diphosphate) 2,3,4,6-tetrakisphosphate. ATP + 5-PP-InsP5 <=> ADP + 1D-myo-Inositol 1,5-bis(diphosphate) 2,3,4,6-tetrakisphosphate (R08964, EC 2.7.4.24). Catalysed by inositol-hexakisphosphate/diphosphoinositol-pentakisphosphate 1-kinase: PPIP5K2, PPIP5K1.
* D-myo-Inositol 1,3-bisphosphate => Inositol 1-phosphate. D-myo-Inositol 1,3-bisphosphate + H2O <=> Inositol 1-phosphate + Orthophosphate (R03330, EC 3.1.3.64). Catalysed by myotubularin: MTM1.
* 1D-myo-Inositol 3,4,5,6-tetrakisphosphate <=> 1D-myo-Inositol 1,3,4,5,6-pentakisphosphate. ATP + 1D-myo-Inositol 3,4,5,6-tetrakisphosphate <=> ADP + 1D-myo-Inositol 1,3,4,5,6-pentakisphosphate (R03479, EC 2.7.1.134). Catalysed by inositol-1,3,4-trisphosphate 5/6-kinase / inositol-tetrakisphosphate 1-kinase: 141051925, ITPK1.
* D-Glucose 6-phosphate <=> 1D-myo-Inositol 3-phosphate (R07324, EC 5.5.1.4). Catalysed by myo-inositol-1-phosphate synthase: ISYNA1 (141049574).

[Modules complete in this genome]
* Inositol phosphate metabolism, PI=> PIP2 => Ins(1,4,5)P3 => Ins(1,3,4,5)P4 (M00130)
* Inositol phosphate metabolism, Ins(1,3,4,5)P4 => Ins(1,3,4)P3 => myo-inositol (M00131)
* Inositol phosphate metabolism, Ins(1,3,4)P3 => phytate (M00132)
